GDP-alpha-D-mannose biosynthesis in Cryptosporidium andersoni

Class: Nucleotide-sugar biosynthesis. Proteins placed by automatic annotation (unreviewed entries).

Sub-pathway: alpha-D-mannose 1-phosphate from D-fructose 6-phosphate
Step 1 of 2: mannose-6-phosphate isomerase (EC 5.3.1.8). Genes: cand_022670 (A0A1J4MV44)
  D-mannose 6-phosphate = D-fructose 6-phosphate [RHEA:12356]
Step 2 of 2: phosphomannomutase (EC 5.4.2.8). Genes: cand_016760 (A0A1J4MWT1)
  alpha-D-mannose 1-phosphate = D-mannose 6-phosphate [RHEA:11140]
